Coenzyme A biosynthesis in Planotetraspora silvatica

Class: Cofactor biosynthesis. Proteins placed by automatic annotation (unreviewed entries).

Sub-pathway: CoA from (R)-pantothenate
Step 1 of 5: pantothenate kinase (EC 2.7.1.33). Genes: coaA (Psi02_35630, A0A8J3UJV9), coaX (Psi02_50570, A0A8J3XTP4)
  (R)-pantothenate + ATP = (R)-4'-phosphopantothenate + ADP + H(+) [RHEA:16373]
Step 3 of 5: phosphopantothenoylcysteine decarboxylase (EC 4.1.1.36); phosphopantothenate--cysteine ligase (CTP) (EC 6.3.2.5). Genes: coaBC (Psi02_02530, A0A8J3UK93)
  N-[(R)-4-phosphopantothenoyl]-L-cysteine + H(+) = (R)-4'-phosphopantetheine + CO2 [RHEA:16793]
  (R)-4'-phosphopantothenate + L-cysteine + CTP = N-[(R)-4-phosphopantothenoyl]-L-cysteine + CMP + diphosphate + H(+) [RHEA:19397]
Step 4 of 5: pantetheine-phosphate adenylyltransferase (EC 2.7.7.3). Genes: coaD (Psi02_40290, A0A8J3UNH8)
  (R)-4'-phosphopantetheine + ATP + H(+) = 3'-dephospho-CoA + diphosphate [RHEA:19801]
Step 5 of 5: dephospho-CoA kinase (EC 2.7.1.24). Genes: coaE (Psi02_01020, A0A8J3UDU4)
  3'-dephospho-CoA + ATP = ADP + CoA + H(+) [RHEA:18245]
